L-arginine biosynthesis in Otolemur garnettii

Class: Amino-acid biosynthesis. Proteins placed by automatic annotation (unreviewed entries).

Sub-pathway: L-arginine from L-ornithine and carbamoyl phosphate
Step 2 of 3: argininosuccinate synthase (EC 6.3.4.5). Genes: ENSOGAG00000028692.1 (H0XSE0)
  L-citrulline + L-aspartate + ATP = 2-(N(omega)-L-arginino)succinate + AMP + diphosphate + H(+) [RHEA:10932]
Step 3 of 3: argininosuccinate lyase (EC 4.3.2.1). Genes: ENSOGAG00000026947.1 (H0XPP8)
  2-(N(omega)-L-arginino)succinate = fumarate + L-arginine [RHEA:24020]
